5-phospho-alpha-D-ribose 1-diphosphate biosynthesis in Carboxydothermus islandicus

Class: Metabolic intermediate biosynthesis. Proteins placed by automatic annotation (unreviewed entries).

Sub-pathway: 5-phospho-alpha-D-ribose 1-diphosphate from D-ribose 5-phosphate (route I)
Step 1 of 1: ribose-phosphate diphosphokinase (EC 2.7.6.1). Genes: prs (ciss_15070, A0A1L8D3A4)
  D-ribose 5-phosphate + ATP = 5-phospho-alpha-D-ribose 1-diphosphate + AMP + H(+) [RHEA:15609]

Not placed at a step:
Member: phosphopentomutase (EC 5.4.2.7). Genes: deoB (ciss_15640, A0A1L8D3I3)
  2-deoxy-alpha-D-ribose 1-phosphate = 2-deoxy-D-ribose 5-phosphate [RHEA:27658]
  alpha-D-ribose 1-phosphate = D-ribose 5-phosphate [RHEA:18793]
